Polr2a
Organism: Rattus norvegicus (translated from human by orthology)
Identifier: D4A5A6

Regulation collected from pathway and interaction resources:
- Phosphorylation at Ser1616 by Cdk9 [KEA, PhosphoNetworks, PhosphoSite, SIGNOR, phosphoELM; PMID 14517250, 14662762, 24385927]; Cdk13 [SIGNOR; PMID 32917631]; Cdk12 [PhosphoSite, SIGNOR; PMID 32917631]; Ccnk [PhosphoSite, SIGNOR; PMID 32917631]; Brd4 [PhosphoSite, SIGNOR, phosphoELM; PMID 22509028]; Cdk1 [KEA, PhosphoSite; PMID 1899239]; Rpap2 [SIGNOR; PMID 22137580]; Ctdsp1 [SIGNOR; PMID 17157258]; Ssu72 [SIGNOR; PMID 15125841]; Cdk7 [PhosphoSite, phosphoELM]; Prkdc [PhosphoSite, phosphoELM]; Dyrk1a [PhosphoSite]
- Phosphorylation at Ser1619 by Mapk1 [BEL-Large-Corpus, KEA, PhosphoNetworks, PhosphoSite, SIGNOR, phosphoELM; PMID 12721286, 14517250, 14662762, 15212693]; Mapk3 [KEA, PhosphoNetworks, PhosphoSite, SIGNOR, phosphoELM; PMID 12721286, 14517250, 14662762]; Cdk7 [PhosphoSite, SIGNOR, phosphoELM; PMID 14662762, 24746699]; A0A8I6A6G4 [SIGNOR; PMID 14662762, 24746699]; Gtf2h3 [SIGNOR; PMID 14662762, 24746699]; A6KP01 [SIGNOR; PMID 14662762, 24746699]; Gtf2h1 [SIGNOR; PMID 14662762, 24746699]; Mnat1 [SIGNOR; PMID 14662762, 24746699]; Ercc2 [SIGNOR; PMID 14662762, 24746699]; Cdk1 [KEA, PhosphoSite; PMID 1899239]; Rpap2 [SIGNOR; PMID 22137580]; Ctdsp1 [SIGNOR; PMID 22137580]; Ssu72 [SIGNOR; PMID 15125841]; Cdk9 [PhosphoNetworks, PhosphoSite, phosphoELM]; Cdk12 [PhosphoSite]; Dyrk1a [PhosphoSite]
- Phosphorylation at Ser1864 by Cdk7 [SIGNOR; PMID 14662762, 24746699]; A0A8I6A6G4 [SIGNOR; PMID 14662762, 24746699]; Gtf2h3 [SIGNOR; PMID 14662762, 24746699]; A6KP01 [SIGNOR; PMID 14662762, 24746699]; Gtf2h1 [SIGNOR; PMID 14662762, 24746699]; Mnat1 [SIGNOR; PMID 14662762, 24746699]; Ercc2 [SIGNOR; PMID 14662762, 24746699]; Mapk3 [PhosphoNetworks, SIGNOR; PMID 14662762]; Mapk1 [PhosphoNetworks, SIGNOR; PMID 14662762]
- Phosphorylation at Ser1878 by Cdk12 [SIGNOR; PMID 22012619, 32917631]; Cdk9 [PhosphoNetworks, SIGNOR; PMID 24385927]; Cdk13 [SIGNOR; PMID 32917631]; Cdk7 [PhosphoSite, RLIMS-P; PMID 27197304]; Ccnk [SIGNOR; PMID 32917631]
- Phosphorylation at Ser1882 by Cdk12 [SIGNOR; PMID 22012619, 32917631]; Cdk7 [SIGNOR; PMID 14662762, 24746699]; A0A8I6A6G4 [SIGNOR; PMID 14662762, 24746699]; Gtf2h3 [SIGNOR; PMID 14662762, 24746699]; A6KP01 [SIGNOR; PMID 14662762, 24746699]; Gtf2h1 [SIGNOR; PMID 14662762, 24746699]; Mnat1 [SIGNOR; PMID 14662762, 24746699]; Ercc2 [SIGNOR; PMID 14662762, 24746699]; Mapk3 [PhosphoNetworks, SIGNOR; PMID 14662762]; Mapk1 [PhosphoNetworks, SIGNOR; PMID 14662762]; Cdk9 [PhosphoNetworks, SIGNOR; PMID 24385927]; Cdk13 [SIGNOR; PMID 32917631]; Ccnk [SIGNOR; PMID 32917631]; Cdk2 [HPRD, PhosphoSite]
- Phosphorylation at Thr1885 by Mapk3 [PhosphoNetworks, SIGNOR; PMID 14662762]; Mapk1 [PhosphoNetworks, SIGNOR; PMID 14662762]; Cdk7 [SIGNOR; PMID 14662762]; Cdk2 [HPRD, PhosphoSite, phosphoELM]
- Phosphorylation at Ser1913 by Cdk7 [SIGNOR; PMID 14662762, 24746699]; A0A8I6A6G4 [SIGNOR; PMID 14662762, 24746699]; Gtf2h3 [SIGNOR; PMID 14662762, 24746699]; A6KP01 [SIGNOR; PMID 14662762, 24746699]; Gtf2h1 [SIGNOR; PMID 14662762, 24746699]; Mnat1 [SIGNOR; PMID 14662762, 24746699]; Ercc2 [SIGNOR; PMID 14662762, 24746699]; Mapk3 [PhosphoNetworks, SIGNOR; PMID 14662762]; Mapk1 [PhosphoNetworks, SIGNOR; PMID 14662762]
- Phosphorylation at Ser1917 by Cdk12 [SIGNOR; PMID 22012619, 32917631]; Cdk9 [PhosphoNetworks, SIGNOR; PMID 24385927]; Cdk13 [SIGNOR; PMID 32917631]; Ccnk [SIGNOR; PMID 32917631]; Cdk2 [HPRD, PhosphoSite, phosphoELM]
- Phosphorylation at Ser1920 by Cdk7 [SIGNOR; PMID 14662762, 24746699]; A0A8I6A6G4 [SIGNOR; PMID 14662762, 24746699]; Gtf2h3 [SIGNOR; PMID 14662762, 24746699]; A6KP01 [SIGNOR; PMID 14662762, 24746699]; Gtf2h1 [SIGNOR; PMID 14662762, 24746699]; Mnat1 [SIGNOR; PMID 14662762, 24746699]; Ercc2 [SIGNOR; PMID 14662762, 24746699]; Mapk3 [PhosphoNetworks, SIGNOR; PMID 14662762]; Mapk1 [PhosphoNetworks, SIGNOR; PMID 14662762]; Cdk1 [PhosphoSite, phosphoELM]
- Phosphorylation at Ser1927 by Cdk7 [SIGNOR; PMID 14662762, 24746699]; A0A8I6A6G4 [SIGNOR; PMID 14662762, 24746699]; Gtf2h3 [SIGNOR; PMID 14662762, 24746699]; A6KP01 [SIGNOR; PMID 14662762, 24746699]; Gtf2h1 [SIGNOR; PMID 14662762, 24746699]; Mnat1 [SIGNOR; PMID 14662762, 24746699]; Ercc2 [SIGNOR; PMID 14662762, 24746699]; Mapk3 [SIGNOR; PMID 14662762]; Mapk1 [SIGNOR; PMID 14662762]
- Phosphorylation at Ser1931 by Cdk12 [SIGNOR; PMID 22012619, 32917631]; Cdk9 [PhosphoNetworks, SIGNOR; PMID 24385927]; Cdk13 [SIGNOR; PMID 32917631]; Ccnk [SIGNOR; PMID 32917631]
- Phosphorylation at Ser1934 by Cdk7 [SIGNOR; PMID 14662762, 24746699]; A0A8I6A6G4 [SIGNOR; PMID 14662762, 24746699]; Gtf2h3 [SIGNOR; PMID 14662762, 24746699]; A6KP01 [SIGNOR; PMID 14662762, 24746699]; Gtf2h1 [SIGNOR; PMID 14662762, 24746699]; Mnat1 [SIGNOR; PMID 14662762, 24746699]; Ercc2 [SIGNOR; PMID 14662762, 24746699]; Mapk3 [PhosphoNetworks, SIGNOR; PMID 14662762]; Mapk1 [PhosphoNetworks, SIGNOR; PMID 14662762]; Cdk1 [HPRD, PhosphoSite, phosphoELM]; Mtor [PhosphoSite]